Chorismate biosynthesis in Brucella grignonensis

Class: Metabolic intermediate biosynthesis. Proteins placed by automatic annotation (unreviewed entries).

Sub-pathway: chorismate from D-erythrose 4-phosphate and phosphoenolpyruvate
Step 2 of 7: 3-dehydroquinate synthase (EC 4.2.3.4). Genes: aroB (CEV33_1506, A0A256FB02)
  7-phospho-2-dehydro-3-deoxy-D-arabino-heptonate = 3-dehydroquinate + phosphate [RHEA:21968]
Step 3 of 7: 3-dehydroquinate dehydratase (EC 4.2.1.10). Genes: aroQ (CEV33_2861, A0A256F2R6)
  3-dehydroquinate = 3-dehydroshikimate + H2O [RHEA:21096]
Step 4 of 7: shikimate dehydrogenase (NADP(+)) (EC 1.1.1.25). Genes: aroE (CEV33_1555, A0A256FC43)
  shikimate + NADP(+) = 3-dehydroshikimate + NADPH + H(+) [RHEA:17737]
Step 5 of 7: shikimate kinase (EC 2.7.1.71). Genes: aroK (CEV33_1507, A0A256FAU7)
  shikimate + ATP = 3-phosphoshikimate + ADP + H(+) [RHEA:13121]
Step 6 of 7: 3-phosphoshikimate 1-carboxyvinyltransferase (EC 2.5.1.19). Genes: aroA (CEV33_1942, A0A256F7S4)
  3-phosphoshikimate + phosphoenolpyruvate = 5-O-(1-carboxyvinyl)-3-phosphoshikimate + phosphate [RHEA:21256]
Step 7 of 7: chorismate synthase (EC 4.2.3.5). Genes: aroC (CEV33_2387, A0A256F920)
  5-O-(1-carboxyvinyl)-3-phosphoshikimate = chorismate + phosphate [RHEA:21020]
